Pyrroloquinoline quinone biosynthesis in Bacillus timonensis

Class: Cofactor biosynthesis. Proteins placed by automatic annotation (unreviewed entries).

Member: pyrroloquinoline-quinone synthase (EC 1.3.3.11). Genes: pqqC (E1I69_15080, A0A4S3PPZ2)
  6-(2-amino-2-carboxyethyl)-7,8-dioxo-1,2,3,4,7,8-hexahydroquinoline-2,4-dicarboxylate + 3 O2 = pyrroloquinoline quinone + 2 H2O2 + 2 H2O + H(+) [RHEA:10692]
Member: PqqA peptide cyclase (EC 1.21.98.4). Genes: pqqE (E1I69_15070, A0A4S3PRG2)
  [PQQ precursor protein] + S-adenosyl-L-methionine = E-Y cross-linked-[PQQ precursor protein] + 5'-deoxyadenosine + L-methionine + H(+) [RHEA:56836]
Other members. Genes: pqqB (E1I69_15085, A0A4S3PQ87), pqqD (E1I69_15075, A0A4V3V7N4)
